Glyoxylate cycle in Shinella fusca

Class: Carbohydrate metabolism. Proteins placed by automatic annotation (unreviewed entries).

Sub-pathway: (S)-malate from isocitrate
Step 2 of 2: malate synthase (EC 2.3.3.9). Genes: glcB (HNQ66_003650, A0A7W7YXS8)
  glyoxylate + acetyl-CoA + H2O = (S)-malate + CoA + H(+) [RHEA:18181]
